Propanoyl-CoA degradation in Xenopus tropicalis

Class: Metabolic intermediate metabolism. Proteins placed by automatic annotation (unreviewed entries).

Sub-pathway: succinyl-CoA from propanoyl-CoA
Step 1 of 3: propionyl-CoA carboxylase (EC 6.4.1.3). Genes: pcca (A0A6I8R2A7)
  propanoyl-CoA + hydrogencarbonate + ATP = (S)-methylmalonyl-CoA + ADP + phosphate + H(+) [RHEA:23720]
  butanoyl-CoA + hydrogencarbonate + ATP = (2S)-ethylmalonyl-CoA + ADP + phosphate + H(+) [RHEA:59520]
